L-phenylalanine degradation in Sphingobium herbicidovorans NBRC 16415

Class: Amino-acid degradation. Proteins placed by automatic annotation (unreviewed entries).

Sub-pathway: acetoacetate and fumarate from L-phenylalanine
Step 1 of 6: phenylalanine 4-monooxygenase (EC 1.14.16.1). Genes: BV98_003272 (A0A086P654)
  (6R)-L-erythro-5,6,7,8-tetrahydrobiopterin + L-phenylalanine + O2 = (4aS,6R)-4a-hydroxy-L-erythro-5,6,7,8-tetrahydrobiopterin + L-tyrosine [RHEA:20273]

Not placed at a step:
Other members. Genes: BV98_002874 (A0A086P7G4)
